Phospholipid metabolism in Pontibacterium sinense

Class: Lipid metabolism. Proteins placed by automatic annotation (unreviewed entries).

Member: acyl phosphate:glycerol-3-phosphate acyltransferase (EC 2.3.1.275). Genes: plsY (IOQ59_04110, A0A8J7K541)
  an acyl phosphate + sn-glycerol 3-phosphate = a 1-acyl-sn-glycero-3-phosphate + phosphate [RHEA:34075]
Member: phosphate acyltransferase (EC 2.3.1.274). Genes: plsX (IOQ59_03290, A0A8J7JYB5)
  a fatty acyl-[ACP] + phosphate = an acyl phosphate + holo-[ACP] [RHEA:42292]
